Carbon fixation pathways in prokaryotes - Shewanella spartinae
KEGG pathway sspa00720
Organism: Shewanella spartinae (Prokaryotes > Bacteria > other Gammaproteobacteria > Shewanella)
Derived from the reference map by orthology, which does not show that the pathway is active here.
Class: Metabolism > Energy metabolism

Phosphate acetyltransferase-acetate kinase pathway, acetyl-CoA => acetate (module M00579, complete in this genome)
1) Acetyl-CoA <=> Acetyl phosphate. Acetyl-CoA + Orthophosphate <=> CoA + Acetyl phosphate (R00230, EC 2.3.1.8). Catalysed by phosphate acetyltransferase: pta (K0I31_12500).
2) Acetyl phosphate <=> Acetate. ATP + Acetate <=> ADP + Acetyl phosphate (R00315, EC 2.7.2.1). Catalysed by acetate kinase: ackA (K0I31_12495).

Reductive citrate cycle (Arnon-Buchanan cycle) (module M00173, partly present)
1) Acetyl-CoA => Pyruvate. Reaction R01196 or R10866. No gene is listed for this step.
2) Pyruvate => Phosphoenolpyruvate. ATP + Pyruvate + H2O <=> AMP + Phosphoenolpyruvate + Orthophosphate (R00199, EC 2.7.9.2). Catalysed by pyruvate, water dikinase: ppsA (K0I31_08045).
3) Phosphoenolpyruvate => Oxaloacetate. Orthophosphate + Oxaloacetate <=> H2O + Phosphoenolpyruvate + CO2 (R00345, EC 4.1.1.31). Catalysed by phosphoenolpyruvate carboxylase: ppc (K0I31_01060).
4) Oxaloacetate => (S)-Malate. (S)-Malate + NAD+ <=> Oxaloacetate + NADH + H+ (R00342, EC 1.1.1.37). Catalysed by malate dehydrogenase: mdh (K0I31_04405).
5) (S)-Malate <=> Fumarate. (S)-Malate <=> Fumarate + H2O (R01082, EC 4.2.1.2). Catalysed by fumarate hydratase, class I: K0I31_09835; fumarate hydratase, class II: K0I31_00335.
6) Fumarate <=> Succinate. Quinone + Succinate <=> Hydroquinone + Fumarate (R02164, EC 1.3.5.1). Catalysed by succinate dehydrogenase flavoprotein subunit: K0I31_01705; succinate dehydrogenase flavoprotein subunit: sdhA (K0I31_08570); succinate dehydrogenase iron-sulfur subunit: K0I31_08575; succinate dehydrogenase cytochrome b subunit: sdhC (K0I31_08560); succinate dehydrogenase membrane anchor subunit: sdhD (K0I31_08565); succinate dehydrogenase iron-sulfur subunit: K0I31_01710; succinate dehydrogenase subunit C: K0I31_01695, K0I31_01700.
7) Succinate => Succinyl-CoA. ATP + Succinate + CoA <=> ADP + Orthophosphate + Succinyl-CoA (R00405, EC 6.2.1.5). Catalysed by succinyl-CoA synthetase alpha subunit: sucD (K0I31_08595); succinyl-CoA synthetase beta subunit: sucC (K0I31_08590).
8) Succinyl-CoA => 2-Oxoglutarate. Reaction R01197. No gene is listed for this step.
9) 2-Oxoglutarate => Isocitrate. Isocitrate + NADP+ <=> 2-Oxoglutarate + CO2 + NADPH + H+ (R00267, EC 1.1.1.42). Catalysed by isocitrate dehydrogenase: K0I31_08115.
10) Isocitrate => cis-Aconitate. Isocitrate <=> cis-Aconitate + H2O (R01900, EC 4.2.1.3). Catalysed by aconitate hydratase 2 / 2-methylisocitrate dehydratase: acnB (K0I31_17705).
11) cis-Aconitate => Citrate. Citrate <=> cis-Aconitate + H2O (R01325, EC 4.2.1.3). Catalysed by aconitate hydratase 2 / 2-methylisocitrate dehydratase: acnB.
12) Citrate => (3S)-Citryl-CoA. Reaction R01322. No gene is listed for this step.
13) (3S)-Citryl-CoA => Oxaloacetate + Acetyl-CoA. Reaction R00354. No gene is listed for this step.

Further reactions
* Acetyl-CoA => Malonyl-CoA. ATP + Acetyl-CoA + HCO3- <=> ADP + Orthophosphate + Malonyl-CoA (R00742, EC 6.4.1.2). Catalysed by acetyl-CoA carboxylase, biotin carboxylase subunit: accC (K0I31_17400); acetyl-CoA carboxylase biotin carboxyl carrier protein: accB (K0I31_17395).
* Acetoacetyl-CoA => Acetyl-CoA. 2 Acetyl-CoA <=> CoA + Acetoacetyl-CoA (R00238, EC 2.3.1.9). Catalysed by acetyl-CoA C-acetyltransferase: K0I31_08640.
* Formate + Tetrahydrofolate => 10-Formyltetrahydrofolate. Tetrahydrofolate + Formate + ATP <=> ADP + Orthophosphate + 10-Formyltetrahydrofolate (R00943, EC 6.3.4.3). Catalysed by formate--tetrahydrofolate ligase: K0I31_02255.
* 10-Formyltetrahydrofolate => 5,10-Methenyltetrahydrofolate. 5,10-Methenyltetrahydrofolate + H2O <=> 10-Formyltetrahydrofolate + H+ (R01655, EC 3.5.4.9). Catalysed by methylenetetrahydrofolate dehydrogenase (NADP+) / methenyltetrahydrofolate cyclohydrolase: folD (K0I31_13095).
* 5,10-Methenyltetrahydrofolate => 5,10-Methylenetetrahydrofolate. 5,10-Methylenetetrahydrofolate + NADP+ <=> 5,10-Methenyltetrahydrofolate + NADPH (R01220, EC 1.5.1.5). Catalysed by methylenetetrahydrofolate dehydrogenase (NADP+) / methenyltetrahydrofolate cyclohydrolase: folD.
* 5,10-Methylenetetrahydrofolate => 5-Methyltetrahydrofolate. 5-Methyltetrahydrofolate + NAD+ <=> 5,10-Methylenetetrahydrofolate + NADH + H+ (R07168, EC 1.5.1.54). Catalysed by methylenetetrahydrofolate reductase (NADH): metF (K0I31_02640).
* Fumarate <=> Succinate. Succinate + 2 Ferricytochrome c <=> Fumarate + 2 Ferrocytochrome c (R13137, EC 1.3.2.4). Catalysed by fumarate reductase (cytochrome): K0I31_16180.
* Acetate => Acetyl-CoA. ATP + Acetate + CoA <=> AMP + Diphosphate + Acetyl-CoA (R00235, EC 6.2.1.1). Catalysed by acetyl-CoA synthetase: acs (K0I31_07965).

Modules complete in this genome
* Phosphate acetyltransferase-acetate kinase pathway, acetyl-CoA => acetate (M00579)
